# Protein processing in endoplasmic reticulum - Eutypa lata
KEGG pathway ela04141
Organism: Eutypa lata (Eukaryotes > Fungi > Ascomycetes > Sordariomycetes)
Genes are placed on KEGG's reference pathway by orthology. The organism may not use every step.
Only part of this genome's gene assignments is listed here.
Class: Genetic Information Processing > Folding, sorting and degradation

Genes:
* UCREL1_392: putative mannosyl-oligosaccharide glucosidase protein [K01228; EC 3.2.1.106]
* UCREL1_4725: putative mannosyl-oligosaccharide glucosidase protein [K01228; EC 3.2.1.106]
* UCREL1_1771: putative glycoside hydrolase family 47 protein [K01230; EC 3.2.1.113]
* UCREL1_2698: putative glycoside hydrolase family 47 protein [K01230; EC 3.2.1.113]
* UCREL1_4285: putative glycoside hydrolase family 47 protein [K01230; EC 3.2.1.113]
* UCREL1_5014: putative glycoside hydrolase family 47 protein [K01230; EC 3.2.1.113]
* UCREL1_5560: putative class i alpha-mannosidase protein [K01230; EC 3.2.1.113]
* UCREL1_7091: putative glycoside hydrolase family 47 protein [K01230; EC 3.2.1.113]
* UCREL1_7270: putative glycoside hydrolase family 47 protein [K01230; EC 3.2.1.113]
* UCREL1_8021: putative glycoside hydrolase family 47 protein [K01230; EC 3.2.1.113]
* UCREL1_8596: putative glycoside hydrolase family 47 protein [K01230; EC 3.2.1.113]
* UCREL1_1534: putative peptide n-glycanase protein [K01456; EC 3.5.1.52]
* UCREL1_791: putative transglutaminase-like superfamily protein [K01456; EC 3.5.1.52]
* UCREL1_3190: putative hsp70-like protein [K03283]
* UCREL1_6463: putative hsp70 chaperone protein [K03283]
* UCREL1_8862: putative hsp70-like protein [K03283]
* UCREL1_10652: putative cullin family protein [K03347]
* UCREL1_3121: putative ring-box protein 1 protein [K03868; EC 2.3.2.32]
* UCREL1_8565: putative heat shock protein 90 protein [K04079]
* UCREL1_2873: putative deubiquitination-protection protein dph1 protein [K04523]
* UCREL1_3769: putative ubiquitin-conjugating enzyme protein [K04554; EC 2.3.2.23]
* UCREL1_8677: putative ubiquitin-conjugating enzyme protein [K04555; EC 2.3.2.23]
* UCREL1_10255: putative glycoside hydrolase family 31 protein [K05546; EC 3.2.1.207]
* UCREL1_9118: putative ubiquitin-conjugating enzyme e2-16 kda protein [K06689; EC 2.3.2.23]
* UCREL1_7150: putative oligosaccharyl transferase stt3 subunit protein [K07151; EC 2.4.99.18]
* UCREL1_1670: putative calnexin precursor protein [K08054]
* UCREL1_5010: putative glucosidase 2 subunit beta protein [K08288]
* UCREL1_5607: putative protein kinase and ribonuclease protein [K08852; EC 2.7.11.1, 3.1.26.-]
* UCREL1_11817: putative glucose-regulated protein [K09490; EC 5.6.1.10]
* UCREL1_4915: hypothetical protein [K09503]
* UCREL1_9581: putative and tpr domain-containing protein [K09523]
* UCREL1_1460: putative e3 ubiquitin-protein ligase chip protein [K09561; EC 2.3.2.27]
* UCREL1_11362: putative protein disulfide isomerase protein [K09580; EC 5.3.4.1]
* UCREL1_3444: putative protein disulfide-isomerase protein [K09580; EC 5.3.4.1]
* UCREL1_6138: putative protein disulfide-isomerase erp38 protein [K09584; EC 5.3.4.1]
* UCREL1_9778: putative disulfide isomerase protein [K09584; EC 5.3.4.1]
* UCREL1_6130: putative glucosidase ii beta subunit-like protein [K10088]
* UCREL1_1986: putative ubiquitin-conjugating enzyme e2 protein [K10575; EC 2.3.2.23]
* UCREL1_8665: putative ubiquitin-conjugating enzyme protein [K10578; EC 2.3.2.23]
* UCREL1_7675: putative ubiquitin conjugation factor e4 protein [K10597; EC 2.3.2.27]
* UCREL1_4374: putative e3 ubiquitin-protein ligase hrd1 protein [K10601; EC 2.3.2.27]
* UCREL1_7117: putative ring finger membrane protein [K10661; EC 2.3.2.27]
* UCREL1_10280: putative uv excision repair protein [K10839]
* UCREL1_2621: putative translocation protein sec62 protein [K12275]
* UCREL1_6294: putative ost3 ost6 family protein [K12669]
* UCREL1_7645: putative dolichyl-di-phosphooligosaccharide-protein glycotransferase protein [K12670]
* UCREL1_2402: putative ubiquitin thioesterase otu1 protein [K13719; EC 3.1.2.-]
* UCREL1_3658: putative disulfide isomerase protein [K13996; EC 5.3.4.1]
* UCREL1_3857: putative transport protein sec24 protein [K14007]
* UCREL1_24: UBX domain-containing protein 1 [K14012]
* UCREL1_6359: putative ubiquitin fusion degradation protein [K14016]
* UCREL1_10905: putative mannosyl-oligosaccharide -alpha-mannosidase protein [K23741; EC 3.2.1.209]
* UCREL1_115: putative mannosyl-oligosaccharide -alpha-mannosidase protein [K23741; EC 3.2.1.209]
